Clusters of the STRING functional association network
Organism: Citrus x clementina

Mixed, incl. Mediator complex, and Transcription factor, TCP: V4RXP6_9ROSI, V4S5R1_9ROSI, V4S7Y8_9ROSI, V4SDB6_9ROSI, V4SG77_9ROSI, V4SIZ4_9ROSI, V4SLM2_9ROSI, V4SU07_9ROSI, V4SW18_9ROSI, V4T468_9ROSI, V4T5W1_9ROSI, V4T5Y3_9ROSI, V4T8L5_9ROSI, V4TGQ2_9ROSI, V4TKG6_9ROSI, MED10, V4TSF9_9ROSI, V4U3Q2_9ROSI, V4U8L0_9ROSI, V4UBA0_9ROSI, V4UIQ5_9ROSI, V4UNV2_9ROSI, V4UQ48_9ROSI, V4UQN5_9ROSI, V4VH63_9ROSI, V4VQF8_9ROSI, V4W766_9ROSI
Mediator complex, and Transcription factor, TCP: V4RXP6_9ROSI, V4SG77_9ROSI, V4SIZ4_9ROSI, V4SLM2_9ROSI, V4SU07_9ROSI, V4SW18_9ROSI, V4T468_9ROSI, V4T5Y3_9ROSI, V4T8L5_9ROSI, V4TGQ2_9ROSI, V4TKG6_9ROSI, MED10, V4TSF9_9ROSI, V4U3Q2_9ROSI, V4U8L0_9ROSI, V4UBA0_9ROSI, V4UIQ5_9ROSI, V4UNV2_9ROSI, V4UQ48_9ROSI, V4VH63_9ROSI, V4VQF8_9ROSI, V4W766_9ROSI
Core mediator complex, and Mediator complex: V4RXP6_9ROSI, V4SG77_9ROSI, V4SIZ4_9ROSI, V4SW18_9ROSI, V4T468_9ROSI, V4TGQ2_9ROSI, V4TKG6_9ROSI, MED10, V4TSF9_9ROSI, V4U3Q2_9ROSI, V4U8L0_9ROSI, V4UBA0_9ROSI, V4UIQ5_9ROSI, V4UNV2_9ROSI, V4UQ48_9ROSI, V4VQF8_9ROSI, V4W766_9ROSI
Core mediator complex, and Mediator complex: V4RXP6_9ROSI, V4SG77_9ROSI, V4SW18_9ROSI, V4T468_9ROSI, V4TGQ2_9ROSI, V4TKG6_9ROSI, MED10, V4U3Q2_9ROSI, V4U8L0_9ROSI, V4UBA0_9ROSI, V4VQF8_9ROSI, V4W766_9ROSI
Core mediator complex, and Megasporocyte nucleus: V4RXP6_9ROSI, V4SG77_9ROSI, V4SW18_9ROSI, V4TKG6_9ROSI, MED10, V4U8L0_9ROSI, V4VQF8_9ROSI
Mixed, incl. INO80-type complex, and NuA4 histone acetyltransferase complex: V4RXK1_9ROSI, V4RZ09_9ROSI, V4RZA6_9ROSI, V4S0J5_9ROSI, V4S1D7_9ROSI, V4S306_9ROSI, V4S3Q2_9ROSI, V4S5B1_9ROSI, V4S981_9ROSI, V4SAC9_9ROSI, V4SDW2_9ROSI, V4SE21_9ROSI, V4SF95_9ROSI, V4SFI8_9ROSI, V4SMV3_9ROSI, V4SNV7_9ROSI, V4T0Q5_9ROSI, V4T2M9_9ROSI, V4T5T7_9ROSI, V4T6V8_9ROSI, V4T7A2_9ROSI, V4T8R0_9ROSI, V4TC84_9ROSI, V4TGG8_9ROSI, V4TJE3_9ROSI, V4TNM0_9ROSI, V4TP58_9ROSI, V4TPS3_9ROSI, V4TRX8_9ROSI, V4TTY2_9ROSI, V4TUC5_9ROSI, V4TZ89_9ROSI, V4U161_9ROSI, V4U3V0_9ROSI, V4U415_9ROSI, V4U4H8_9ROSI, V4U5A7_9ROSI, V4U6K6_9ROSI, V4UBW6_9ROSI, V4UDY8_9ROSI, V4UE68_9ROSI, V4UF43_9ROSI, V4UHE6_9ROSI, V4URD3_9ROSI, V4URP3_9ROSI, V4UVP4_9ROSI, V4W096_9ROSI, V4WFW3_9ROSI
Mixed, incl. NuA4 histone acetyltransferase complex, and Histone exchange: V4RZ09_9ROSI, V4RZA6_9ROSI, V4S0J5_9ROSI, V4S1D7_9ROSI, V4S306_9ROSI, V4S981_9ROSI, V4SDW2_9ROSI, V4SF95_9ROSI, V4SFI8_9ROSI, V4SMV3_9ROSI, V4SNV7_9ROSI, V4T0Q5_9ROSI, V4T7A2_9ROSI, V4T8R0_9ROSI, V4TC84_9ROSI, V4TJE3_9ROSI, V4TP58_9ROSI, V4TTY2_9ROSI, V4TZ89_9ROSI, V4U3V0_9ROSI, V4U4H8_9ROSI, V4U6K6_9ROSI, V4UBW6_9ROSI, V4UDY8_9ROSI, V4UHE6_9ROSI, V4UVP4_9ROSI
NuA4 histone acetyltransferase complex, and Histone exchange: V4RZA6_9ROSI, V4S1D7_9ROSI, V4S306_9ROSI, V4S981_9ROSI, V4SDW2_9ROSI, V4SF95_9ROSI, V4SFI8_9ROSI, V4SMV3_9ROSI, V4SNV7_9ROSI, V4T0Q5_9ROSI, V4T7A2_9ROSI, V4TJE3_9ROSI, V4TP58_9ROSI, V4TTY2_9ROSI, V4TZ89_9ROSI, V4U4H8_9ROSI, V4U6K6_9ROSI, V4UBW6_9ROSI, V4UDY8_9ROSI, V4UHE6_9ROSI, V4UVP4_9ROSI
NuA4 histone acetyltransferase complex, and RNA binding activity-knot of a chromodomain: V4S981_9ROSI, V4SDW2_9ROSI, V4SF95_9ROSI, V4SNV7_9ROSI, V4T7A2_9ROSI, V4TJE3_9ROSI, V4TP58_9ROSI, V4TTY2_9ROSI, V4TZ89_9ROSI, V4U4H8_9ROSI, V4UHE6_9ROSI
RNA binding activity-knot of a chromodomain, and Histone acetyltransferase subunit NuA4: V4S981_9ROSI, V4SDW2_9ROSI, V4SF95_9ROSI, V4T7A2_9ROSI, V4TJE3_9ROSI
Swr1 complex, and YEATS family: V4RZA6_9ROSI, V4S1D7_9ROSI, V4S306_9ROSI, V4SFI8_9ROSI, V4SMV3_9ROSI, V4T0Q5_9ROSI, V4U6K6_9ROSI, V4UBW6_9ROSI, V4UDY8_9ROSI, V4UVP4_9ROSI
Swr1 complex: V4S306_9ROSI, V4SFI8_9ROSI, V4T0Q5_9ROSI, V4U6K6_9ROSI, V4UVP4_9ROSI
Ino80 complex, and HIRAN domain: V4RXK1_9ROSI, V4S3Q2_9ROSI, V4SAC9_9ROSI, V4SE21_9ROSI, V4T5T7_9ROSI, V4T6V8_9ROSI, V4TGG8_9ROSI, V4TPS3_9ROSI, V4TUC5_9ROSI, V4U161_9ROSI, V4U415_9ROSI, V4U5A7_9ROSI, V4UE68_9ROSI, V4UF43_9ROSI, V4URP3_9ROSI
Ino80 complex: V4S3Q2_9ROSI, V4SAC9_9ROSI, V4SE21_9ROSI, V4T5T7_9ROSI, V4TGG8_9ROSI, V4TUC5_9ROSI, V4U161_9ROSI, V4U5A7_9ROSI, V4UF43_9ROSI, V4URP3_9ROSI
Mixed, incl. DNA-binding domain, and Vps72/YL1, C-terminal: V4S3Q2_9ROSI, V4SAC9_9ROSI, V4TGG8_9ROSI, V4U5A7_9ROSI, V4UF43_9ROSI
Mixed, incl. ATP-dependent chromatin remodeler activity, and TFG box: V4S7K8_9ROSI, V4SBA7_9ROSI, V4SBC6_9ROSI, V4SFH8_9ROSI, V4SGH0_9ROSI, V4ST09_9ROSI, V4SX13_9ROSI, V4SYA1_9ROSI, V4SYV7_9ROSI, V4TBW4_9ROSI, V4TK36_9ROSI, V4TLN7_9ROSI, V4TYD4_9ROSI, V4TZ10_9ROSI, V4U0S3_9ROSI, V4U8S4_9ROSI, V4UB56_9ROSI, V4UDX6_9ROSI, V4UHV6_9ROSI, V4V9Q7_9ROSI
Mixed, incl. Sulfite exporter TauE/SafE, and Protein DEK: V4S7K8_9ROSI, V4SBC6_9ROSI, V4SFH8_9ROSI, V4SGH0_9ROSI, V4SX13_9ROSI, V4TK36_9ROSI, V4TLN7_9ROSI, V4TYD4_9ROSI, V4TZ10_9ROSI, V4U8S4_9ROSI, V4UDX6_9ROSI, V4UHV6_9ROSI, V4V9Q7_9ROSI
Protein DEK, and Sulfite exporter TauE/SafE: V4SBC6_9ROSI, V4SGH0_9ROSI, V4TK36_9ROSI, V4TZ10_9ROSI, V4UDX6_9ROSI, V4UHV6_9ROSI
Mixed, incl. DNA-binding domain, and Maintenance of rDNA: V4S7K8_9ROSI, V4SFH8_9ROSI, V4TLN7_9ROSI, V4TYD4_9ROSI, V4U8S4_9ROSI
Mixed, incl. TFG box, and MOM1: V4SBA7_9ROSI, V4ST09_9ROSI, V4SYA1_9ROSI, V4SYV7_9ROSI, V4TBW4_9ROSI, V4U0S3_9ROSI, V4UB56_9ROSI
Mitochondrial transcription initiation, and High mobility group protein HMGB, plant: V4S9N5_9ROSI, V4SLJ6_9ROSI, V4TCR1_9ROSI, V4TQU5_9ROSI, V4TW36_9ROSI, V4UDL6_9ROSI, V4UGQ9_9ROSI, V4UHL2_9ROSI, V4UVT4_9ROSI
PKMTs methylate histone lysines, and Transcriptional Regulation by E2F6: V4RKT5_9ROSI, V4RP75_9ROSI, V4RUW9_9ROSI, V4RXW0_9ROSI, V4S7G0_9ROSI, V4SEK8_9ROSI, V4SEL6_9ROSI, V4SF38_9ROSI, V4SFL9_9ROSI, V4SKH2_9ROSI, V4SL06_9ROSI, V4SR10_9ROSI, V4SV45_9ROSI, V4SXK1_9ROSI, V4SZJ7_9ROSI, V4SZR1_9ROSI, V4T0U1_9ROSI, V4T0V1_9ROSI, V4T2H4_9ROSI, V4T5Z2_9ROSI, V4T611_9ROSI, V4TB49_9ROSI, V4TDP1_9ROSI, V4TGG5_9ROSI, V4TIF7_9ROSI, V4TJ49_9ROSI, V4TJ77_9ROSI, V4TL13_9ROSI, V4TP19_9ROSI, V4TRG6_9ROSI, V4TU71_9ROSI, V4TWV3_9ROSI, V4TX04_9ROSI, V4TXD9_9ROSI, V4U0J9_9ROSI, V4U282_9ROSI, V4U2T6_9ROSI, V4U487_9ROSI, V4U4B3_9ROSI, V4U694_9ROSI, V4U9H8_9ROSI, V4UA88_9ROSI, V4UBK3_9ROSI, V4UCK9_9ROSI, V4UEJ9_9ROSI, V4UEZ8_9ROSI, V4UG86_9ROSI, V4UL22_9ROSI, V4UMD5_9ROSI, V4UPR5_9ROSI, V4UX51_9ROSI, V4UZ59_9ROSI, V4V9U5_9ROSI, V4VQG1_9ROSI, V4VV73_9ROSI, V4VWP8_9ROSI, V4VXG9_9ROSI, V4WDY7_9ROSI, V4WFL7_9ROSI, V4WJ63_9ROSI
Transcriptional Regulation by E2F6, and Pre-SET motif: V4RKT5_9ROSI, V4RXW0_9ROSI, V4S7G0_9ROSI, V4SEK8_9ROSI, V4SEL6_9ROSI, V4SF38_9ROSI, V4SFL9_9ROSI, V4SXK1_9ROSI, V4T2H4_9ROSI, V4T5Z2_9ROSI, V4TDP1_9ROSI, V4TGG5_9ROSI, V4TIF7_9ROSI, V4TJ49_9ROSI, V4TJ77_9ROSI, V4TP19_9ROSI, V4TU71_9ROSI, V4U282_9ROSI, V4U2T6_9ROSI, V4U694_9ROSI, V4U9H8_9ROSI, V4UCK9_9ROSI, V4UEJ9_9ROSI, V4UMD5_9ROSI, V4UZ59_9ROSI, V4VQG1_9ROSI, V4VV73_9ROSI, V4VWP8_9ROSI, V4WDY7_9ROSI, V4WFL7_9ROSI
Transcriptional Regulation by E2F6, and HDACs deacetylate histones: V4RKT5_9ROSI, V4RXW0_9ROSI, V4S7G0_9ROSI, V4SEK8_9ROSI, V4SEL6_9ROSI, V4SF38_9ROSI, V4T5Z2_9ROSI, V4TDP1_9ROSI, V4TGG5_9ROSI, V4TIF7_9ROSI, V4TJ77_9ROSI, V4TP19_9ROSI, V4TU71_9ROSI, V4U282_9ROSI, V4U2T6_9ROSI, V4U694_9ROSI, V4U9H8_9ROSI, V4UCK9_9ROSI, V4UEJ9_9ROSI, V4UMD5_9ROSI, V4VQG1_9ROSI, V4VV73_9ROSI, V4VWP8_9ROSI, V4WDY7_9ROSI, V4WFL7_9ROSI
Transcriptional Regulation by E2F6, and Histone H3-K27 trimethylation: V4RKT5_9ROSI, V4RXW0_9ROSI, V4S7G0_9ROSI, V4SEK8_9ROSI, V4SEL6_9ROSI, V4SF38_9ROSI, V4TDP1_9ROSI, V4TJ77_9ROSI, V4TP19_9ROSI, V4TU71_9ROSI, V4U282_9ROSI, V4U694_9ROSI, V4UEJ9_9ROSI, V4VQG1_9ROSI, V4VWP8_9ROSI, V4WDY7_9ROSI, V4WFL7_9ROSI
Regulation of PTEN gene transcription, and Histone H3-K27 trimethylation: V4RKT5_9ROSI, V4RXW0_9ROSI, V4S7G0_9ROSI, V4SEK8_9ROSI, V4SF38_9ROSI, V4TDP1_9ROSI, V4TP19_9ROSI, V4TU71_9ROSI, V4VQG1_9ROSI, V4VWP8_9ROSI, V4WDY7_9ROSI, V4WFL7_9ROSI
Mixed, incl. CXC domain, and Polycomb protein, VEFS-Box: V4SF38_9ROSI, V4TDP1_9ROSI, V4TP19_9ROSI, V4VQG1_9ROSI, V4WFL7_9ROSI
Plant transposon protein, and Domain of unknown function DUF1087: V4TGG5_9ROSI, V4TIF7_9ROSI, V4U2T6_9ROSI, V4U9H8_9ROSI, V4UCK9_9ROSI, V4UMD5_9ROSI
Mixed, incl. Set1C/COMPASS complex, and Alfin1-like, PHD finger: V4RUW9_9ROSI, V4SKH2_9ROSI, V4SL06_9ROSI, V4SR10_9ROSI, V4SV45_9ROSI, V4SZJ7_9ROSI, V4SZR1_9ROSI, V4T0U1_9ROSI, V4T0V1_9ROSI, V4T611_9ROSI, V4TB49_9ROSI, V4TL13_9ROSI, V4TRG6_9ROSI, V4TWV3_9ROSI, V4TX04_9ROSI, V4TXD9_9ROSI, V4U0J9_9ROSI, V4U4B3_9ROSI, V4UBK3_9ROSI, V4UEZ8_9ROSI, V4UL22_9ROSI, V4UPR5_9ROSI, V4UX51_9ROSI, V4V9U5_9ROSI, V4VXG9_9ROSI
Mixed, incl. Set1C/COMPASS complex, and Negative regulation of histone acetylation: V4RUW9_9ROSI, V4SKH2_9ROSI, V4SL06_9ROSI, V4SR10_9ROSI, V4SZR1_9ROSI, V4T0U1_9ROSI, V4T0V1_9ROSI, V4T611_9ROSI, V4TB49_9ROSI, V4TL13_9ROSI, V4TRG6_9ROSI, V4TX04_9ROSI, V4TXD9_9ROSI, V4U0J9_9ROSI, V4U4B3_9ROSI, V4UBK3_9ROSI, V4UEZ8_9ROSI, V4UL22_9ROSI, V4V9U5_9ROSI, V4VXG9_9ROSI
Mixed, incl. Methylated histone binding, and Histone H3/CENP-A: V4RUW9_9ROSI, V4SL06_9ROSI, V4SR10_9ROSI, V4SZR1_9ROSI, V4T0U1_9ROSI, V4T0V1_9ROSI, V4T611_9ROSI, V4TB49_9ROSI, V4TX04_9ROSI, V4TXD9_9ROSI, V4U0J9_9ROSI, V4U4B3_9ROSI, V4UBK3_9ROSI, V4UEZ8_9ROSI, V4UL22_9ROSI
Mixed, incl. Methylated histone binding, and MORF/ORRM1/DAG-like: V4RUW9_9ROSI, V4SL06_9ROSI, V4SZR1_9ROSI, V4T0U1_9ROSI, V4T0V1_9ROSI, V4TXD9_9ROSI, V4U0J9_9ROSI, V4U4B3_9ROSI, V4UBK3_9ROSI, V4UEZ8_9ROSI
Mixed, incl. FY-rich domain, C-terminal region, and Domain in SPla and the RYanodine Receptor.: V4RUW9_9ROSI, V4T0V1_9ROSI, V4TXD9_9ROSI, V4U0J9_9ROSI, V4U4B3_9ROSI
Lysine degradation: V4S9I3_9ROSI, V4S9N9_9ROSI, V4T8Y0_9ROSI, V4TCJ5_9ROSI, V4W3Z4_9ROSI
Mixed, incl. U11-48K-like CHHC zinc finger, and Ribosomal protein S8: V4S6J2_9ROSI, V4T8D0_9ROSI, V4TYX1_9ROSI, V4UC81_9ROSI, V4UUP0_9ROSI
NAP-like superfamily, and ACT domain-containing protein ACR1-12: V4S9W1_9ROSI, V4SBX2_9ROSI, V4SHJ6_9ROSI, V4SI67_9ROSI, V4SM28_9ROSI, V4SMH3_9ROSI, V4SS23_9ROSI, V4SUA1_9ROSI, V4THJ0_9ROSI, V4TMF3_9ROSI, V4UKH3_9ROSI, V4UX64_9ROSI
NAP-like superfamily, and Importin-beta N-terminal domain: V4S9W1_9ROSI, V4SHJ6_9ROSI, V4SM28_9ROSI, V4SS23_9ROSI, V4TMF3_9ROSI, V4UKH3_9ROSI
Mixed, incl. Histone deacetylation, and Transcription factor AIG1-like: V4RJH7_9ROSI, V4RUQ7_9ROSI, V4RZQ4_9ROSI, V4S277_9ROSI, V4S3L6_9ROSI, V4S562_9ROSI, V4S5E5_9ROSI, V4S666_9ROSI, V4S6Q2_9ROSI, V4S8F1_9ROSI, V4SB59_9ROSI, V4SFG8_9ROSI, V4SG06_9ROSI, V4SG22_9ROSI, V4SJG7_9ROSI, V4SJW8_9ROSI, V4SKE1_9ROSI, V4SQE3_9ROSI, V4STJ8_9ROSI, V4SZR8_9ROSI, V4T1Q8_9ROSI, V4T1Y3_9ROSI, V4T200_9ROSI, V4T413_9ROSI, V4T559_9ROSI, V4T773_9ROSI, V4TB44_9ROSI, V4TE39_9ROSI, V4TE85_9ROSI, V4TH02_9ROSI, V4TKA0_9ROSI, V4TN74_9ROSI, V4TNK0_9ROSI, V4TNR1_9ROSI, V4TP28_9ROSI, V4TP68_9ROSI, V4TPJ6_9ROSI, V4TSX6_9ROSI, V4TTD6_9ROSI, V4TU54_9ROSI, V4TUI3_9ROSI, V4TWB8_9ROSI, V4U041_9ROSI, V4U0U8_9ROSI, V4U0X9_9ROSI, V4U285_9ROSI, V4U876_9ROSI, V4U8B2_9ROSI, V4UA24_9ROSI, V4UAJ4_9ROSI, V4UGI4_9ROSI, V4UIT6_9ROSI, V4UKA3_9ROSI, V4UMG9_9ROSI, V4UNY3_9ROSI, V4USH8_9ROSI, V4UUW8_9ROSI, V4VB50_9ROSI, V4VMD3_9ROSI, V4VSX8_9ROSI
Histone deacetylation, and PX domain-containing protein EREX-like: V4RJH7_9ROSI, V4RZQ4_9ROSI, V4S562_9ROSI, V4S5E5_9ROSI, V4S6Q2_9ROSI, V4SB59_9ROSI, V4SJW8_9ROSI, V4SKE1_9ROSI, V4T1Y3_9ROSI, V4T413_9ROSI, V4T773_9ROSI, V4TB44_9ROSI, V4TE39_9ROSI, V4TKA0_9ROSI, V4TNR1_9ROSI, V4TP28_9ROSI, V4TPJ6_9ROSI, V4TSX6_9ROSI, V4TTD6_9ROSI, V4TU54_9ROSI, V4U041_9ROSI, V4U0X9_9ROSI, V4UA24_9ROSI, V4UIT6_9ROSI, V4UNY3_9ROSI, V4UUW8_9ROSI, V4VB50_9ROSI, V4VMD3_9ROSI
Mixed, incl. Histone deacetylase family, and PX domain-containing protein EREX-like: V4RJH7_9ROSI, V4RZQ4_9ROSI, V4S5E5_9ROSI, V4SJW8_9ROSI, V4SKE1_9ROSI, V4T1Y3_9ROSI, V4T413_9ROSI, V4T773_9ROSI, V4TB44_9ROSI, V4TE39_9ROSI, V4TNR1_9ROSI, V4TP28_9ROSI, V4TSX6_9ROSI, V4TTD6_9ROSI, V4TU54_9ROSI, V4UA24_9ROSI, V4UIT6_9ROSI, V4UNY3_9ROSI, V4VB50_9ROSI, V4VMD3_9ROSI
